UMP biosynthesis via de novo pathway in Pseudarthrobacter equi

Class: Pyrimidine metabolism. Proteins placed by automatic annotation (unreviewed entries).

Sub-pathway: (S)-dihydroorotate from bicarbonate
Step 1 of 3: carbamoyl-phosphate synthase (glutamine-hydrolyzing) (EC 6.3.5.5); glutaminase (EC 3.5.1.2). Genes: carA (SAMN04489743_2405, A0A1H1ZDK4)
  hydrogencarbonate + L-glutamine + 2 ATP + H2O = carbamoyl phosphate + L-glutamate + 2 ADP + phosphate + 2 H(+) [RHEA:18633]
  L-glutamine + H2O = L-glutamate + NH4(+) [RHEA:15889]
Step 1 of 3: carbamoyl-phosphate synthase (glutamine-hydrolyzing) (EC 6.3.5.5); carbamoyl-phosphate synthase (ammonia) (EC 6.3.4.16). Genes: carB (SAMN04489743_2404, A0A1H1ZDC7)
  hydrogencarbonate + L-glutamine + 2 ATP + H2O = carbamoyl phosphate + L-glutamate + 2 ADP + phosphate + 2 H(+) [RHEA:18633]
  hydrogencarbonate + NH4(+) + 2 ATP = carbamoyl phosphate + 2 ADP + phosphate + 2 H(+) [RHEA:18029]
Step 2 of 3: aspartate carbamoyltransferase (EC 2.1.3.2). Genes: pyrB (SAMN04489743_2408, A0A1H1ZDJ4)
  carbamoyl phosphate + L-aspartate = N-carbamoyl-L-aspartate + phosphate + H(+) [RHEA:20013]
Step 3 of 3: dihydroorotase (EC 3.5.2.3). Genes: pyrC (SAMN04489743_2407, A0A1H1ZDG7)
  (S)-dihydroorotate + H2O = N-carbamoyl-L-aspartate + H(+) [RHEA:24296]

Sub-pathway: orotate from (S)-dihydroorotate (quinone route)
Step 1 of 1: dihydroorotate dehydrogenase (quinone) (EC 1.3.5.2). Genes: pyrD (SAMN04489743_2363, A0A1H1ZA33)
  (S)-dihydroorotate + a quinone = orotate + a quinol [RHEA:30187]

Sub-pathway: UMP from orotate
Step 1 of 2: orotate phosphoribosyltransferase (EC 2.4.2.10). Genes: pyrE (SAMN04489743_0923, A0A1H1V8S5)
  orotidine 5'-phosphate + diphosphate = orotate + 5-phospho-alpha-D-ribose 1-diphosphate [RHEA:10380]
Step 2 of 2: orotidine-5'-phosphate decarboxylase (EC 4.1.1.23). Genes: pyrF (SAMN04489743_2403, A0A1H1ZDA3)
  orotidine 5'-phosphate + H(+) = UMP + CO2 [RHEA:11596]
